One subsystem of EMBL GEMs Paraburkholderia megapolitana LMG 23650, a genome-scale metabolic model of Paraburkholderia megapolitana LMG 23650: 12 reactions and 18 genes.
The model file names no subsystems; reactions are grouped by the subsystem or pathway that their identifiers have in BiGG, VMH, KEGG or MetaCyc, so a group may be only a fragment of its pathway.

1. Oxoglutarate dehydrogenase (dihydrolipoamide S-succinyltransferase), EC 2.3.1.61
   CoA + S Succinyldihydrolipoamide => Succinyl-CoA + Dihydrolipoamide  (cytosol)
   Genes: WP_091016105.1

2. Succinyl-CoA synthetase (ADP-forming), EC 6.2.1.5
   ATP + CoA + Succinate <=> ADP + Phosphate + Succinyl-CoA  (cytosol)
   Genes: WP_091011119.1 and WP_091011120.1

3. Fumarase, EC 4.2.1.2
   Fumarate + H2O <=> L-Malate  (cytosol)
   Genes: WP_091011542.1 or WP_091019097.1

4. Malate dehydrogenase, EC 1.1.1.37
   L-Malate + NAD+ <=> H+ + NADH + Oxaloacetate  (cytosol)
   Genes: WP_091007069.1 or WP_091012481.1

5. Citrate synthase, EC 2.3.3.3
   Acetyl-CoA + H2O + Oxaloacetate => Citrate + CoA + H+  (cytosol)
   Genes: WP_091006537.1 or WP_091011229.1 or WP_091012498.1 or WP_091019182.1

6. Aconitase, EC 4.2.1.3
   Citrate <=> Isocitrate  (cytosol)
   Genes: WP_091012469.1

7. Aconitase (half-reaction B, Isocitrate hydro-lyase), EC 4.2.1.3
   Cis-Aconitate + H2O <=> Isocitrate  (cytosol)
   Genes: WP_091012469.1

8. Isocitrate dehydrogenase (NADP), EC 1.1.1.42
   Isocitrate + NADP+ <=> 2-Oxoglutarate + CO2 + NADPH  (cytosol)
   Genes: WP_091011238.1

9. 2-Oxogluterate dehydrogenase, EC 2.3.1.61
   2-Oxoglutarate + CoA + NAD+ => CO2 + NADH + Succinyl-CoA  (cytosol)
   Genes: (WP_091014290.1 and WP_091016103.1 and WP_091016105.1) or (WP_091016103.1 and WP_091016105.1 and WP_091016108.1)

10. 2 oxoglutarate decarboxylase, EC 4.1.1.71
   2-Oxoglutarate + H+ => CO2 + Succinic semialdehyde  (cytosol)
   Genes: WP_091015023.1

11. Aconitase (half-reaction A, Citrate hydro-lyase), EC 4.2.1.3
   Citrate <=> Cis-Aconitate + H2O  (cytosol)
   Genes: WP_091012469.1

12. Citrate lyase, EC 4.1.3.6
   Citrate => Acetate + Oxaloacetate  (cytosol)
   Genes: WP_091012479.1

Genes: WP_091012469.1, WP_091016105.1, WP_091014290.1, WP_091016103.1, WP_091016108.1, WP_091012479.1, WP_091006537.1, WP_091011229.1, WP_091012498.1, WP_091019182.1, WP_091011542.1, WP_091019097.1, WP_091011238.1, WP_091007069.1, WP_091012481.1, WP_091015023.1, WP_091011119.1, WP_091011120.1

Subsystem: Citric Acid Cycle